Gut microbiome atlas model msp_0830: Benzoate degradation
Organism: unclassified Rhodospirillaceae (metagenomic species pangenome msp_0830)
4 reactions.
The model file names no subsystems; reactions are grouped by the subsystem or pathway that their identifiers have in BiGG, VMH, KEGG or MetaCyc, so a group may be only a fragment of its pathway.

reaction | equation | compartment | EC | gene rule | PMID
rxn00963: 4-hydroxybenzoate,NADPH:oxygen oxidoreductase (1-hydroxylating, | NADPH + O2 + 2 H+ + 4-Hydroxybenzoate → H2O + NADP + CO2 + Quinol | cytosol | 1.14.13.64 | - | -
rxn02169: Glutaconyl-1-CoA carboxy-lyase | H+ + Glutaconyl-1-CoA → CO2 + Crotonyl-CoA | cytosol | 4.1.1.70 | - | -
rxn02483: 4-Carboxymuconolactone carboxy-lyase | H+ + 4-Carboxymuconolactone ⇌ CO2 + 3-oxoadipate-enol-lactone | cytosol | 4.1.1.44 | - | -
rxn03866: dicarboxylate 3oxoacyl-coa thiolase (c7:0) | CoA + 3-Ketopimelyl-CoA → Acetyl-CoA + Glutaryl-CoA | cytosol | 2.3.1.- | - | -